Menaquinone biosynthesis in Paractinoplanes atraurantiacus

Class: Quinol/quinone metabolism. Proteins placed by automatic annotation (unreviewed entries).

Sub-pathway: menaquinol from 1,4-dihydroxy-2-naphthoate
Step 2 of 2: demethylmenaquinone methyltransferase (EC 2.1.1.163). Genes: menG (SAMN05421748_13287, A0A285K9T4)
  a 2-demethylmenaquinol + S-adenosyl-L-methionine = a menaquinol + S-adenosyl-L-homocysteine + H(+) [RHEA:42640]

Not placed at a step:
Member: futalosine hydrolase (EC 3.2.2.26). Genes: mqnB (SAMN05421748_13833, A0A285KDK5)
  futalosine + H2O = dehypoxanthine futalosine + hypoxanthine [RHEA:25904]
Member: aminodeoxyfutalosine synthase (EC 2.5.1.120). Genes: mqnE (SAMN05421748_13265, A0A285K9H4)
  3-[(1-carboxyvinyl)-oxy]benzoate + S-adenosyl-L-methionine + H2O = 6-amino-6-deoxyfutalosine + hydrogencarbonate + L-methionine + H(+) [RHEA:33075]
Member: cyclic dehypoxanthinyl futalosine synthase (EC 1.21.98.1). Genes: mqnC (SAMN05421748_13286, A0A285K6A2)
  dehypoxanthine futalosine + S-adenosyl-L-methionine = cyclic dehypoxanthinylfutalosinate + 5'-deoxyadenosine + L-methionine + H(+) [RHEA:33083]
Member: 5,8-dihydroxy-2-naphthoate synthase (EC 4.1.99.29). Genes: mqnD (SAMN05421748_13834, A0A285KDI6)
  cyclic dehypoxanthinylfutalosinate = 1,4-dihydroxy-6-naphthoate + dihydroxyacetone [RHEA:33087]
Member: chorismate dehydratase (EC 4.2.1.151). Genes: mqnA (SAMN05421748_13279, A0A285K619)
  chorismate = 3-[(1-carboxyvinyl)-oxy]benzoate + H2O [RHEA:40051]
Other members. Genes: SAMN05421748_105132 (A0A285HQ25), SAMN05421748_113234 (A0A285IZP9)
